Phosphotransferase system (PTS) - Maridesulfovibrio hydrothermalis
KEGG pathway dhy02060
Organism: Maridesulfovibrio hydrothermalis (Prokaryotes > Bacteria > Thermodesulfobacteriota > Maridesulfovibrio)
Genes are placed on KEGG's reference pathway by orthology. The organism may not use every step.
Only part of this genome's gene assignments is listed here.
Class: Environmental Information Processing > Membrane transport

Interactions and regulation (reference wiring, genes placed by orthology)
ptsI/DESAM_20496 [ptsI] activates ptsH by phosphorylation.
ptsH activates gamP and DESAM_21979 [manXa] by phosphorylation.
DESAM_21979 [manXa] is linked to D-Mannose 6-phosphate (relation type not given).
gamP is linked to N-Acetyl-D-glucosamine 6-phosphate (relation type not given).
ptsI/DESAM_20496 [ptsI] activates ptsH/DESAM_22630 [fruB] by phosphorylation.
D-Mannose is linked to DESAM_21979 [manXa] (relation type not given).
N-Acetyl-D-glucosamine is linked to gamP (relation type not given).
Nitrogen is linked to ptsN (relation type not given).

Genes
ptsH (DESAM_20497): phosphocarrier protein HPr [K02784]
ptsH (DESAM_21123): phosphocarrier protein HPr [K02784]
DESAM_21979: PTS system fructose subfamily IIA component [K02793; EC 2.7.1.191]
gamP (DESAM_21122): phosphotransferase system (PTS) glucosamine-specific enzyme IICBA component [K02804; EC 2.7.1.193]
ptsN (DESAM_21977): nitrogen PTS system EIIA component [K02806; EC 2.7.1.-]
DESAM_20496: Phosphoenolpyruvate-protein phosphotransferase [K08483; EC 2.7.3.9]
ptsI (DESAM_21124): phosphotransferase system (PTS) enzyme I [K08483; EC 2.7.3.9]
DESAM_22630: Phosphoenolpyruvate-protein phosphotransferase [K23993; EC 2.7.3.9, 2.7.1.202]
